Pathway: Propanoate metabolism - Bucephala clangula (common goldeneye)
KEGG pathway bcla00640
Organism: Bucephala clangula (common goldeneye) (Eukaryotes > Animals > Birds > Anseriformes)
Projected from a reference pathway through KEGG orthologs, so not all of it need apply to this organism.
Only part of this genome's gene assignments is listed here.
Class: Metabolism > Carbohydrate metabolism

Malonate semialdehyde pathway, propanoyl-CoA => acetyl-CoA (module M00013, partly present)
Step 1: Propanoyl-CoA <=> Propenoyl-CoA. Propanoyl-CoA + Oxygen <=> Propenoyl-CoA + Hydrogen peroxide (R12356, EC 1.3.3.6). Catalysed by acyl-CoA oxidase: ACOX3 (308443211), ACOX1 (308450966).
Step 2: Propenoyl-CoA <=> 3-Hydroxypropionyl-CoA. 3-Hydroxypropionyl-CoA <=> Propenoyl-CoA + H2O (R03045, EC 4.2.1.17). Catalysed by enoyl-CoA hydratase: ECHS1 (308445996); enoyl-CoA hydratase / 3-hydroxyacyl-CoA dehydrogenase / 3,2-trans-enoyl-CoA isomerase: EHHADH (308447330); enoyl-CoA hydratase / long-chain 3-hydroxyacyl-CoA dehydrogenase: HADHA (308440481).
Step 3: 3-Hydroxypropionyl-CoA => 3-Hydroxypropanoate. 3-Hydroxypropanoate + CoA <=> 3-Hydroxypropionyl-CoA + H2O (R03158, EC 3.1.2.4). Catalysed by 3-hydroxyisobutyryl-CoA hydrolase: HIBCH (308445767).
Step 4: 3-Hydroxypropanoate <=> 3-Oxopropanoate. Reaction R01608.
Step 5: 3-Oxopropanoate => Acetyl-CoA. Reaction R00705 or R00706.

Propanoyl-CoA metabolism, propanoyl-CoA => succinyl-CoA (module M00741, partly present)
Step 1: Propanoyl-CoA => (S)-Methylmalonyl-CoA. ATP + Propanoyl-CoA + HCO3- <=> ADP + Orthophosphate + (S)-Methylmalonyl-CoA (R01859, EC 6.4.1.3). Catalysed by propionyl-CoA carboxylase alpha subunit: PCCA (308444219); propionyl-CoA carboxylase beta subunit: PCCB (308447315).
Step 2: (S)-Methylmalonyl-CoA <=> (R)-Methylmalonyl-CoA. Reaction R02765.
Step 3: (R)-Methylmalonyl-CoA <=> Succinyl-CoA (R00833, EC 5.4.99.2). Catalysed by methylmalonyl-CoA mutase: MMUT (308453138).

Further reactions
  Propanoyl-CoA <=> Propionyladenylate. Propionyladenylate + CoA <=> AMP + Propanoyl-CoA (R00926, EC 6.2.1.1, 6.2.1.17). Catalysed by acetyl-CoA synthetase: ACSS2 (308450103), ACSS1 (308457038); propionyl-CoA synthetase: ACSS3 (308441853).
  Propionyladenylate <=> Propanoate. ATP + Propanoate <=> Diphosphate + Propionyladenylate (R01354, EC 6.2.1.1, 6.2.1.17). Catalysed by acetyl-CoA synthetase: ACSS2, ACSS1; propionyl-CoA synthetase: ACSS3.
  Thiamin diphosphate + 2-Oxobutanoate => 2-(alpha-Hydroxypropyl)thiamine diphosphate. 2-Oxobutanoate + Thiamin diphosphate <=> 2-(alpha-Hydroxypropyl)thiamine diphosphate + CO2 (R10996, EC 1.2.4.4). Catalysed by 2-oxoisovalerate dehydrogenase E1 component subunit alpha: LOC308456197 (308456197), LOC308456201 (308456201).
  2-(alpha-Hydroxypropyl)thiamine diphosphate + Enzyme N6-(lipoyl)lysine <=> Enzyme N6-(S-propyldihydrolipoyl)lysine + Thiamin diphosphate (R10997, EC 1.2.4.4). Catalysed by 2-oxoisovalerate dehydrogenase E1 component subunit alpha: LOC308456197, LOC308456201.
  Enzyme N6-(dihydrolipoyl)lysine => Enzyme N6-(lipoyl)lysine. Enzyme N6-(dihydrolipoyl)lysine + NAD+ <=> Enzyme N6-(lipoyl)lysine + NADH + H+ (R07618, EC 1.8.1.4). Catalysed by dihydrolipoyl dehydrogenase: DLD (308442328).
  Acetyl-CoA => Malonyl-CoA. ATP + Acetyl-CoA + HCO3- <=> ADP + Orthophosphate + Malonyl-CoA (R00742, EC 6.4.1.2). Catalysed by acetyl-CoA carboxylase / biotin carboxylase 2: ACACB (308450587).
  Malonyl-CoA => Acetyl-CoA. Malonyl-CoA <=> Acetyl-CoA + CO2 (R00233, EC 4.1.1.9). Catalysed by malonyl-CoA decarboxylase: MLYCD (308448391).
  Succinate <=> Succinyl-CoA. GTP + Succinate + CoA <=> GDP + Orthophosphate + Succinyl-CoA (R00432, EC 6.2.1.4). Catalysed by succinyl-CoA synthetase alpha subunit: SUCLG1 (308442837); succinyl-CoA synthetase beta subunit: SUCLA2 (308445702), SUCLG2 (308447701).
  2-Hydroxybutanoic acid <=> 2-Oxobutanoate. 2-Hydroxybutanoic acid + NAD+ <=> 2-Oxobutanoate + NADH + H+ (R01000, EC 1.1.1.27). Catalysed by L-lactate dehydrogenase: LDHB (308442387), LOC308444492 (308444492).
